Pathway: Sulfur metabolism - Spiroplasma alleghenense
KEGG pathway salx00920
Organism: Spiroplasma alleghenense (Prokaryotes > Bacteria > Mycoplasmatota > Spiroplasma)
The steps and any description are KEGG's general ones. This genome's genes are matched to them by orthology.
Class: Metabolism > Energy metabolism

[Reactions]
  3'-Phosphoadenylyl sulfate => Adenylyl sulfate. 3'-Phosphoadenylyl sulfate + H2O <=> Adenylyl sulfate + Orthophosphate (R00508, EC 3.1.3.7). Catalysed by bifunctional oligoribonuclease and PAP phosphatase NrnA: nrnA (SALLE_v1c02380).
  Thiosulfate => Sulfite. Thiosulfate + Cyanide ion <=> Sulfite + Thiocyanate (R01931, EC 2.8.1.1). Catalysed by thiosulfate sulfurtransferase: SALLE_v1c08220.
